D-Amino acid metabolism - Shigella flexneri NCTC1 (serotype 2a)
KEGG pathway sft00470
Organism: Shigella flexneri NCTC1 (serotype 2a) (Prokaryotes > Bacteria > Enterobacteria > Shigella)
Derived from the reference map by orthology, which does not show that the pathway is active here.
Class: Metabolism > Metabolism of other amino acids

[Reactions]
  L-Arginine <=> D-Arginine (R00567, EC 5.1.1.10). Catalysed by amino-acid racemase: ygeA (NCTC1_03138).
  L-Alanine <=> D-Alanine (R00401, EC 5.1.1.1). Catalysed by alanine racemase: alr (NCTC1_04515), dadX (NCTC1_01247).
  D-Alanine => D-Alanyl-D-alanine. ATP + 2 D-Alanine <=> ADP + Orthophosphate + D-Alanyl-D-alanine (R01150, EC 6.3.2.4). Catalysed by D-alanine-D-alanine ligase: ddl_2 (NCTC1_00243), ddl_1 (NCTC1_00090).
  L-Glutamine <=> D-Glutamine (R00579, EC 5.1.1.10). Catalysed by amino-acid racemase: ygeA.
  D-Glutamine => D-Glutamate. D-Glutamine + H2O <=> D-Glutamate + Ammonia (R01579, EC 3.5.1.2). Catalysed by glutaminase: glsA_1 (NCTC1_00444), glsA_2 (NCTC1_01702).
  D-Glutamate => UDP-N-acetylmuramoyl-L-alanyl-D-glutamate. ATP + UDP-N-acetylmuramoyl-L-alanine + D-Glutamate <=> ADP + Orthophosphate + UDP-N-acetylmuramoyl-L-alanyl-D-glutamate (R02783, EC 6.3.2.9). Catalysed by UDP-N-acetylmuramoylalanine--D-glutamate ligase: murD (NCTC1_00086).
  N-Acetyl-D-glutamate <=> N-Acetyl-L-glutamate (R13097, EC 5.1.1.25). Catalysed by L-Ala-D/L-Glu epimerase / N-acetyl-D-glutamate racemase: ycjG (NCTC1_01411).
  L-Glutamate <=> D-Glutamate (R00260, EC 5.1.1.3). Catalysed by glutamate racemase: murI (NCTC1_04386), racE (NCTC1_02748).
  L-Serine <=> D-Serine (R00589, EC 5.1.1.10). Catalysed by amino-acid racemase: ygeA.
  D-Serine <=> Pyruvate. D-Serine <=> Pyruvate + Ammonia (R00221, EC 4.3.1.18). Catalysed by D-serine dehydratase: dsdA (NCTC1_02669).
  L-Ornithine <=> D-Ornithine (R00672, EC 5.1.1.10). Catalysed by amino-acid racemase: ygeA.
  D-Phenylalanine => Phenylpyruvate. D-Phenylalanine + H2O + Quinone <=> Phenylpyruvate + Ammonia + Hydroquinone (R01374, EC 1.4.5.1). Catalysed by D-amino-acid dehydrogenase: dadA (NCTC1_01246).
  L-Cysteine <=> D-Cysteine (R00903, EC 5.1.1.10). Catalysed by amino-acid racemase: ygeA.
  D-Cysteine => Pyruvate. D-Cysteine + H2O <=> Hydrogen sulfide + Ammonia + Pyruvate (R01874, EC 4.4.1.15). Catalysed by D-cysteine desulfhydrase: yedO (NCTC1_02133).
  LL-2,6-Diaminoheptanedioate <=> meso-2,6-Diaminoheptanedioate (R02735, EC 5.1.1.7). Catalysed by diaminopimelate epimerase: dapF (NCTC1_04203).
  meso-2,6-Diaminoheptanedioate => L-Lysine. meso-2,6-Diaminoheptanedioate <=> L-Lysine + CO2 (R00451, EC 4.1.1.20). Catalysed by diaminopimelate decarboxylase: lysA (NCTC1_03136).
  L-Lysine <=> D-Lysine (R00460, EC 5.1.1.10). Catalysed by amino-acid racemase: ygeA.
